Sulfoquinovose metabolism - Hoeflea alexandrii
KEGG pathway hoax00566
Organism: Hoeflea alexandrii (Prokaryotes > Bacteria > Alphaproteobacteria > Hoeflea)
Projected from a reference pathway through KEGG orthologs, so not all of it need apply to this organism.
Only part of this genome's gene assignments is listed here.

Reactions:
Links (R)-2,3-Dihydroxypropane-1-sulfonate and (2R)-3-Sulfolactate. (R)-2,3-Dihydroxypropane-1-sulfonate + 2 NAD+ + H2O <=> (2R)-3-Sulfolactate + 2 NADH + 2 H+ (R09545, EC 1.1.1.308). Catalysed by sulfopropanediol 3-dehydrogenase: hisD (ABWH89_00790).
